Glycolysis in Halopenitus persicus

Class: Carbohydrate degradation. Proteins placed by automatic annotation (unreviewed entries).

Sub-pathway: D-glyceraldehyde 3-phosphate and glycerone phosphate from D-glucose
Step 2 of 4: glucose-6-phosphate isomerase (EC 5.3.1.9). Genes: pgi (SAMN05216564_101415, A0A1H3EEY2)
  alpha-D-glucose 6-phosphate = beta-D-fructose 6-phosphate [RHEA:11816]

Sub-pathway: D-glyceraldehyde 3-phosphate from glycerone phosphate
Step 1 of 1: triose-phosphate isomerase (EC 5.3.1.1). Genes: tpiA (SAMN05216564_103295, A0A1H3HIB0)
  D-glyceraldehyde 3-phosphate = dihydroxyacetone phosphate [RHEA:18585]

Sub-pathway: pyruvate from D-glyceraldehyde 3-phosphate
Step 1 of 5: glyceraldehyde-3-phosphate dehydrogenase (phosphorylating) (EC 1.2.1.12); glyceraldehyde-3-phosphate dehydrogenase (NAD(P)(+)) (phosphorylating) (EC 1.2.1.59). Genes: gap (SAMN05216564_102166, A0A1H3FQ51)
  D-glyceraldehyde 3-phosphate + phosphate + NAD(+) = (2R)-3-phospho-glyceroyl phosphate + NADH + H(+) [RHEA:10300]
  D-glyceraldehyde 3-phosphate + phosphate + NADP(+) = (2R)-3-phospho-glyceroyl phosphate + NADPH + H(+) [RHEA:10296]
Step 2 of 5: phosphoglycerate kinase (EC 2.7.2.3). Genes: pgk (SAMN05216564_102164, A0A1H3FQC0)
  (2R)-3-phosphoglycerate + ATP = (2R)-3-phospho-glyceroyl phosphate + ADP [RHEA:14801]
Step 3 of 5: phosphoglycerate mutase (2,3-diphosphoglycerate-dependent) (EC 5.4.2.11); phosphoglycerate mutase (2,3-diphosphoglycerate-independent) (EC 5.4.2.12). Genes: gpmI (SAMN05216564_106153, A0A1H3KV51)
  (2R)-2-phosphoglycerate = (2R)-3-phosphoglycerate [RHEA:15901]
Step 4 of 5: phosphopyruvate hydratase (EC 4.2.1.11). Genes: eno (SAMN05216564_101102, A0A1H3DQV8)
  (2R)-2-phosphoglycerate = phosphoenolpyruvate + H2O [RHEA:10164]
Step 5 of 5: pyruvate kinase (EC 2.7.1.40). Genes: SAMN05216564_10463 (A0A1H3IE61)
  pyruvate + ATP = phosphoenolpyruvate + ADP + H(+) [RHEA:18157]
